Acetyl-CoA biosynthesis in Fusarium langsethiae

Class: Metabolic intermediate biosynthesis. Proteins placed by automatic annotation (unreviewed entries).

Sub-pathway: acetyl-CoA from acetate
Step 1 of 2: acetate kinase (EC 2.7.2.1). Genes: FLAG1_04208 (A0A0N0DFN1)
  acetate + ATP = acetyl phosphate + ADP [RHEA:11352]
